A KEGG organism pathway
Organism: Suttonella sp. R2A3 (Prokaryotes > Bacteria > other Gammaproteobacteria > Suttonella)
Genes are placed on KEGG's reference pathway by orthology. The organism may not use every step.

Reaction sequence 1
1) Oxaloacetate => Phosphoenolpyruvate. ATP + Oxaloacetate <=> ADP + Phosphoenolpyruvate + CO2 (R00341, EC 4.1.1.49). Catalysed by phosphoenolpyruvate carboxykinase (ATP): pckA (L0B52_01520).
2) Phosphoenolpyruvate <=> 2-Phospho-D-glycerate. 2-Phospho-D-glycerate <=> Phosphoenolpyruvate + H2O (R00658, EC 4.2.1.11). Catalysed by enolase 1/2/3: eno (L0B52_03835).
3) 2-Phospho-D-glycerate <=> 3-Phospho-D-glycerate (R01518, EC 5.4.2.11). Catalysed by 2,3-bisphosphoglycerate-dependent phosphoglycerate mutase: gpmA (L0B52_08585).
4) 3-Phospho-D-glycerate <=> 3-Phospho-D-glyceroyl phosphate. ATP + 3-Phospho-D-glycerate <=> ADP + 3-Phospho-D-glyceroyl phosphate (R01512, EC 2.7.2.3). Catalysed by phosphoglycerate kinase: L0B52_03195.
5) 3-Phospho-D-glyceroyl phosphate <=> D-Glyceraldehyde 3-phosphate. D-Glyceraldehyde 3-phosphate + Orthophosphate + NAD+ <=> 3-Phospho-D-glyceroyl phosphate + NADH + H+ (R01061, EC 1.2.1.12). Catalysed by glyceraldehyde 3-phosphate dehydrogenase (phosphorylating): gap (L0B52_03200).
6) D-Glyceraldehyde 3-phosphate <=> Glycerone phosphate (R01015, EC 5.3.1.1). Catalysed by triosephosphate isomerase (TIM): tpiA (L0B52_07215).
7) Glycerone phosphate + D-Glyceraldehyde 3-phosphate <=> D-Fructose 1,6-bisphosphate. D-Fructose 1,6-bisphosphate <=> Glycerone phosphate + D-Glyceraldehyde 3-phosphate (R01068, EC 4.1.2.13). Catalysed by fructose-bisphosphate aldolase, class I: L0B52_02335.
8) D-Fructose 1,6-bisphosphate => D-Fructose 6-phosphate. D-Fructose 1,6-bisphosphate + H2O <=> D-Fructose 6-phosphate + Orthophosphate (R00762, EC 3.1.3.11). Catalysed by fructose-1,6-bisphosphatase I: fbp (L0B52_06750).

Reaction sequence 2
1) Pyruvate + Thiamin diphosphate => 2-(alpha-Hydroxyethyl)thiamine diphosphate. Pyruvate + Thiamin diphosphate <=> 2-(alpha-Hydroxyethyl)thiamine diphosphate + CO2 (R00014, EC 1.2.4.1). Catalysed by pyruvate dehydrogenase E1 component: aceE (L0B52_00740).
2) 2-(alpha-Hydroxyethyl)thiamine diphosphate + Enzyme N6-(lipoyl)lysine <=> [Dihydrolipoyllysine-residue acetyltransferase] S-acetyldihydrolipoyllysine + Thiamin diphosphate (R03270, EC 1.2.4.1). Catalysed by pyruvate dehydrogenase E1 component: aceE.
3) [Dihydrolipoyllysine-residue acetyltransferase] S-acetyldihydrolipoyllysine <=> Acetyl-CoA + Enzyme N6-(dihydrolipoyl)lysine. Acetyl-CoA + Enzyme N6-(dihydrolipoyl)lysine <=> CoA + [Dihydrolipoyllysine-residue acetyltransferase] S-acetyldihydrolipoyllysine (R02569, EC 2.3.1.12). Catalysed by pyruvate dehydrogenase E2 component (dihydrolipoyllysine-residue acetyltransferase): aceF (L0B52_00745).
- Alternative to steps 1-3: Pyruvate => Acetyl-CoA. Pyruvate + CoA + NAD+ <=> Acetyl-CoA + CO2 + NADH + H+ (R00209, EC 1.2.1.104). Catalysed by pyruvate dehydrogenase E1 component: aceE; dihydrolipoyl dehydrogenase: lpdA (L0B52_03635), lpdA (L0B52_03905); pyruvate dehydrogenase E2 component (dihydrolipoyllysine-residue acetyltransferase): aceF.
4) Enzyme N6-(dihydrolipoyl)lysine <=> Enzyme N6-(lipoyl)lysine. Enzyme N6-(dihydrolipoyl)lysine + NAD+ <=> Enzyme N6-(lipoyl)lysine + NADH + H+ (R07618, EC 1.8.1.4). Catalysed by dihydrolipoyl dehydrogenase: lpdA.

Reaction sequence 3 (genes listed for only part of it)
1) alpha-D-Glucose => alpha-D-Glucose 6-phosphate. ATP + alpha-D-Glucose <=> ADP + alpha-D-Glucose 6-phosphate (R01786, EC 2.7.1.2). Catalysed by glucokinase: glk (L0B52_09490).
2) alpha-D-Glucose 6-phosphate <=> D-Fructose 6-phosphate (R13199, EC 5.3.1.9). Catalysed by glucose-6-phosphate isomerase: pgi (L0B52_09425).
3) D-Fructose 6-phosphate => D-Fructose 1,6-bisphosphate. Reaction R00756 or R05805. No gene is listed for this step.
4) D-Fructose 1,6-bisphosphate <=> Glycerone phosphate + D-Glyceraldehyde 3-phosphate. Reaction R01068 (L0B52_02335), as in step 7 of reaction sequence 1.
5) Glycerone phosphate <=> D-Glyceraldehyde 3-phosphate. Reaction R01015 (tpiA), as in step 6 of reaction sequence 1.
6) D-Glyceraldehyde 3-phosphate <=> 3-Phospho-D-glyceroyl phosphate. Reaction R01061 (gap), as in step 5 of reaction sequence 1.
7) 3-Phospho-D-glyceroyl phosphate <=> 3-Phospho-D-glycerate. Reaction R01512 (L0B52_03195), as in step 4 of reaction sequence 1.
8) 3-Phospho-D-glycerate <=> 2-Phospho-D-glycerate. Reaction R01518 (gpmA), as in step 3 of reaction sequence 1.
9) 2-Phospho-D-glycerate <=> Phosphoenolpyruvate. Reaction R00658 (eno), as in step 2 of reaction sequence 1.
10) Phosphoenolpyruvate => Pyruvate. ATP + Pyruvate <=> ADP + Phosphoenolpyruvate (R00200, EC 2.7.1.40). Catalysed by pyruvate kinase: pyk (L0B52_06985).

Further reactions
- beta-D-Glucose => beta-D-Glucose 6-phosphate. ATP + beta-D-Glucose <=> ADP + beta-D-Glucose 6-phosphate (R01600, EC 2.7.1.2). Catalysed by glucokinase: glk.
- alpha-D-Glucose 6-phosphate <=> beta-D-Glucose 6-phosphate (R02739, EC 5.3.1.9). Catalysed by glucose-6-phosphate isomerase: pgi.
- alpha-D-Glucose 6-phosphate <=> beta-D-Fructose 6-phosphate (R02740, EC 5.3.1.9). Catalysed by glucose-6-phosphate isomerase: pgi.
- Pyruvate <=> Phosphoenolpyruvate. ATP + Pyruvate + H2O <=> AMP + Phosphoenolpyruvate + Orthophosphate (R00199, EC 2.7.9.2). Catalysed by pyruvate, water dikinase: ppsA (L0B52_02530).
- Acetate => Acetyl-CoA. ATP + Acetate + CoA <=> AMP + Diphosphate + Acetyl-CoA (R00235, EC 6.2.1.1). Catalysed by acetyl-CoA synthetase: acs (L0B52_00165).
- Acetaldehyde <=> Acetate. Acetaldehyde + NAD+ + H2O <=> Acetate + NADH + H+ (R00710, EC 1.2.1.3). Catalysed by aldehyde dehydrogenase (NAD+): L0B52_02085.
- (S)-Lactate <=> Pyruvate. (S)-Lactate + NAD+ <=> Pyruvate + NADH + H+ (R00703, EC 1.1.1.27). Catalysed by L-lactate dehydrogenase: L0B52_01465.
- D-Glucose 1-phosphate <=> alpha-D-Glucose 6-phosphate (R00959, EC 5.4.2.2). Catalysed by phosphoglucomutase: L0B52_09430.

Compounds on the reference map, across all species
Pyruvate; Acetyl-CoA; D-Glucose; Acetate; Oxaloacetate; Thiamin diphosphate; Phosphoenolpyruvate; Acetaldehyde; D-Fructose 6-phosphate; D-Glucose 1-phosphate; Glycerone phosphate; D-Glyceraldehyde 3-phosphate; (S)-Lactate; 3-Phospho-D-glycerate; beta-D-Glucose; 3-Phospho-D-glyceroyl phosphate; alpha-D-Glucose; D-Fructose 1,6-bisphosphate; Ethanol; 2-Phospho-D-glycerate; alpha-D-Glucose 6-phosphate; 2,3-Bisphospho-D-glycerate; beta-D-Glucose 6-phosphate; Salicin; 2-(alpha-Hydroxyethyl)thiamine diphosphate; Arbutin; Arbutin 6-phosphate; Salicin 6-phosphate; Enzyme N6-(lipoyl)lysine; Enzyme N6-(dihydrolipoyl)lysine; [Dihydrolipoyllysine-residue acetyltransferase] S-acetyldihydrolipoyllysine

Name of this pathway: Glycolysis / Gluconeogenesis - Suttonella sp. R2A3
KEGG pathway sutr00010
Class: Metabolism > Carbohydrate metabolism

Glycolysis is the process of converting glucose into pyruvate and generating small amounts of ATP (energy) and NADH (reducing power). It is a central pathway that produces important precursor metabolites: six-carbon compounds of glucose-6P and fructose-6P and three-carbon compounds of glycerone-P, glyceraldehyde-3P, glycerate-3P, phosphoenolpyruvate, and pyruvate. Acetyl-CoA, another important precursor metabolite, is produced by oxidative decarboxylation of pyruvate. When the enzyme genes of this pathway are examined in completely sequenced genomes, the reaction steps of three-carbon compounds from glycerone-P to pyruvate form a conserved core module, which is found in almost all organisms and which sometimes contains operon structures in bacterial genomes. Gluconeogenesis is a synthesis pathway of glucose from noncarbohydrate precursors. It is essentially a reversal of glycolysis with minor variations of alternative paths.

Modules complete in this genome
- Glycolysis, core module involving three-carbon compounds (M00002)
- Gluconeogenesis, oxaloacetate => fructose-6P (M00003)
- Pyruvate oxidation, pyruvate => acetyl-CoA (M00307)

Related pathways
- Citrate cycle (TCA cycle); Pentose phosphate pathway; Starch and sucrose metabolism; Pyruvate metabolism; Propanoate metabolism; Carbon fixation by Calvin cycle
